Endocytosis in Saccharomyces cerevisiae S288C
Subsystem of ecModel (Yeast-Species-GEMs, ec_Saccharomyces_cerevisiae_GEM), a genome-scale metabolic model of Saccharomyces cerevisiae S288C. It holds 24 reactions and 2 genes.

- ATP [nucleus] + 1-phosphatidyl-1D-myo-inositol 4-phosphate (1-16:0, 2-16:1) [nucleus] + 0.00015525 prot_P38994 [cytoplasm] -> ADP [nucleus] + H+ [nucleus] + 1-phosphatidyl-1D-myo-inositol 4,5-bisphosphate (1-16:0, 2-16:1) [nucleus]. PI 4-P 5-kinase (1-16:0, 2-16:1), nucleus (No1), encoded by MSS4.
- ATP [nucleus] + 1-phosphatidyl-1D-myo-inositol 4-phosphate (1-16:1, 2-16:1) [nucleus] + 0.00015525 prot_P38994 [cytoplasm] -> ADP [nucleus] + H+ [nucleus] + 1-phosphatidyl-1D-myo-inositol 4,5-bisphosphate (1-16:1, 2-16:1) [nucleus]. PI 4-P 5-kinase (1-16:1, 2-16:1), nucleus (No1), encoded by MSS4.
- ATP [nucleus] + 1-phosphatidyl-1D-myo-inositol 4-phosphate (1-18:0, 2-16:1) [nucleus] + 0.00015525 prot_P38994 [cytoplasm] -> ADP [nucleus] + H+ [nucleus] + 1-phosphatidyl-1D-myo-inositol 4,5-bisphosphate (1-18:0, 2-16:1) [nucleus]. PI 4-P 5-kinase (1-18:0, 2-16:1), nucleus (No1), encoded by MSS4.
- ATP [nucleus] + 1-phosphatidyl-1D-myo-inositol 4-phosphate (1-18:1, 2-16:1) [nucleus] + 0.00015525 prot_P38994 [cytoplasm] -> ADP [nucleus] + H+ [nucleus] + 1-phosphatidyl-1D-myo-inositol 4,5-bisphosphate (1-18:1, 2-16:1) [nucleus]. PI 4-P 5-kinase (1-18:1, 2-16:1), nucleus (No1), encoded by MSS4.
- ATP [nucleus] + 1-phosphatidyl-1D-myo-inositol 4-phosphate (1-16:0, 2-18:1) [nucleus] + 0.00015525 prot_P38994 [cytoplasm] -> ADP [nucleus] + H+ [nucleus] + 1-phosphatidyl-1D-myo-inositol 4,5-bisphosphate (1-16:0, 2-18:1) [nucleus]. PI 4-P 5-kinase (1-16:0, 2-18:1), nucleus (No1), encoded by MSS4.
- ATP [nucleus] + 1-phosphatidyl-1D-myo-inositol 4-phosphate (1-16:1, 2-18:1) [nucleus] + 0.00015525 prot_P38994 [cytoplasm] -> ADP [nucleus] + H+ [nucleus] + 1-phosphatidyl-1D-myo-inositol 4,5-bisphosphate (1-16:1, 2-18:1) [nucleus]. PI 4-P 5-kinase (1-16:1, 2-18:1), nucleus (No1), encoded by MSS4.
- ATP [nucleus] + 1-phosphatidyl-1D-myo-inositol 4-phosphate (1-18:0, 2-18:1) [nucleus] + 0.00015525 prot_P38994 [cytoplasm] -> ADP [nucleus] + H+ [nucleus] + 1-phosphatidyl-1D-myo-inositol 4,5-bisphosphate (1-18:0, 2-18:1) [nucleus]. PI 4-P 5-kinase (1-18:0, 2-18:1), nucleus (No1), encoded by MSS4.
- ATP [nucleus] + 1-phosphatidyl-1D-myo-inositol 4-phosphate (1-18:1, 2-18:1) [nucleus] + 0.00015525 prot_P38994 [cytoplasm] -> ADP [nucleus] + H+ [nucleus] + 1-phosphatidyl-1D-myo-inositol 4,5-bisphosphate (1-18:1, 2-18:1) [nucleus]. PI 4-P 5-kinase (1-18:1, 2-18:1), nucleus (No1), encoded by MSS4.
- ATP [cell envelope] + 1-phosphatidyl-1D-myo-inositol 4-phosphate (1-16:0, 2-16:1) [cell envelope] + 0.00015525 prot_P38994 [cytoplasm] -> H+ [cell envelope] + ADP [cell envelope] + 1-phosphatidyl-1D-myo-inositol 4,5-bisphosphate (1-16:0, 2-16:1) [cell envelope]. PI 4-P 5-kinase (1-16:0, 2-16:1), cell envelope (No1), encoded by MSS4.
- ATP [cell envelope] + 1-phosphatidyl-1D-myo-inositol 4-phosphate (1-16:1, 2-16:1) [cell envelope] + 0.00015525 prot_P38994 [cytoplasm] -> H+ [cell envelope] + ADP [cell envelope] + 1-phosphatidyl-1D-myo-inositol 4,5-bisphosphate (1-16:1, 2-16:1) [cell envelope]. PI 4-P 5-kinase (1-16:1, 2-16:1), cell envelope (No1), encoded by MSS4.
- ATP [cell envelope] + 1-phosphatidyl-1D-myo-inositol 4-phosphate (1-18:0, 2-16:1) [cell envelope] + 0.00015525 prot_P38994 [cytoplasm] -> H+ [cell envelope] + ADP [cell envelope] + 1-phosphatidyl-1D-myo-inositol 4,5-bisphosphate (1-18:0, 2-16:1) [cell envelope]. PI 4-P 5-kinase (1-18:0, 2-16:1), cell envelope (No1), encoded by MSS4.
- ATP [cell envelope] + 1-phosphatidyl-1D-myo-inositol 4-phosphate (1-18:1, 2-16:1) [cell envelope] + 0.00015525 prot_P38994 [cytoplasm] -> H+ [cell envelope] + ADP [cell envelope] + 1-phosphatidyl-1D-myo-inositol 4,5-bisphosphate (1-18:1, 2-16:1) [cell envelope]. PI 4-P 5-kinase (1-18:1, 2-16:1), cell envelope (No1), encoded by MSS4.
- ATP [cell envelope] + 1-phosphatidyl-1D-myo-inositol 4-phosphate (1-16:0, 2-18:1) [cell envelope] + 0.00015525 prot_P38994 [cytoplasm] -> H+ [cell envelope] + ADP [cell envelope] + 1-phosphatidyl-1D-myo-inositol 4,5-bisphosphate (1-16:0, 2-18:1) [cell envelope]. PI 4-P 5-kinase (1-16:0, 2-18:1), cell envelope (No1), encoded by MSS4.
- ATP [cell envelope] + 1-phosphatidyl-1D-myo-inositol 4-phosphate (1-16:1, 2-18:1) [cell envelope] + 0.00015525 prot_P38994 [cytoplasm] -> H+ [cell envelope] + ADP [cell envelope] + 1-phosphatidyl-1D-myo-inositol 4,5-bisphosphate (1-16:1, 2-18:1) [cell envelope]. PI 4-P 5-kinase (1-16:1, 2-18:1), cell envelope (No1), encoded by MSS4.
- ATP [cell envelope] + 1-phosphatidyl-1D-myo-inositol 4-phosphate (1-18:0, 2-18:1) [cell envelope] + 0.00015525 prot_P38994 [cytoplasm] -> H+ [cell envelope] + ADP [cell envelope] + 1-phosphatidyl-1D-myo-inositol 4,5-bisphosphate (1-18:0, 2-18:1) [cell envelope]. PI 4-P 5-kinase (1-18:0, 2-18:1), cell envelope (No1), encoded by MSS4.
- ATP [cell envelope] + 1-phosphatidyl-1D-myo-inositol 4-phosphate (1-18:1, 2-18:1) [cell envelope] + 0.00015525 prot_P38994 [cytoplasm] -> H+ [cell envelope] + ADP [cell envelope] + 1-phosphatidyl-1D-myo-inositol 4,5-bisphosphate (1-18:1, 2-18:1) [cell envelope]. PI 4-P 5-kinase (1-18:1, 2-18:1), cell envelope (No1), encoded by MSS4.
- phosphatidylcholine (1-16:0, 2-16:1) [cell envelope] + H2O [cell envelope] + 0.00029869 prot_P36126 [cytoplasm] -> choline [cell envelope] + H+ [cell envelope] + phosphatidate (1-16:0, 2-16:1) [cell envelope]. PC phospholipase D (1-16:0, 2-16:1), cell envelope (No1), encoded by SPO14.
- H2O [cell envelope] + phosphatidylcholine (1-16:1, 2-16:1) [cell envelope] + 0.00029869 prot_P36126 [cytoplasm] -> choline [cell envelope] + H+ [cell envelope] + phosphatidate (1-16:1, 2-16:1) [cell envelope]. PC phospholipase D (1-16:1, 2-16:1), cell envelope (No1), encoded by SPO14.
- H2O [cell envelope] + phosphatidylcholine (1-18:0, 2-16:1) [cell envelope] + 0.00029869 prot_P36126 [cytoplasm] -> choline [cell envelope] + H+ [cell envelope] + phosphatidate (1-18:0, 2-16:1) [cell envelope]. PC phospholipase D (1-18:0, 2-16:1), cell envelope (No1), encoded by SPO14.
- H2O [cell envelope] + phosphatidylcholine (1-18:1, 2-16:1) [cell envelope] + 0.00029869 prot_P36126 [cytoplasm] -> choline [cell envelope] + H+ [cell envelope] + phosphatidate (1-18:1, 2-16:1) [cell envelope]. PC phospholipase D (1-18:1, 2-16:1), cell envelope (No1), encoded by SPO14.
- H2O [cell envelope] + phosphatidylcholine (1-16:0, 2-18:1) [cell envelope] + 0.00029869 prot_P36126 [cytoplasm] -> choline [cell envelope] + H+ [cell envelope] + phosphatidate (1-16:0, 2-18:1) [cell envelope]. PC phospholipase D (1-16:0, 2-18:1), cell envelope (No1), encoded by SPO14.
- H2O [cell envelope] + phosphatidylcholine (1-16:1, 2-18:1) [cell envelope] + 0.00029869 prot_P36126 [cytoplasm] -> choline [cell envelope] + H+ [cell envelope] + phosphatidate (1-16:1, 2-18:1) [cell envelope]. PC phospholipase D (1-16:1, 2-18:1), cell envelope (No1), encoded by SPO14.
- H2O [cell envelope] + phosphatidylcholine (1-18:0, 2-18:1) [cell envelope] + 0.00029869 prot_P36126 [cytoplasm] -> choline [cell envelope] + H+ [cell envelope] + phosphatidate (1-18:0, 2-18:1) [cell envelope]. PC phospholipase D (1-18:0, 2-18:1), cell envelope (No1), encoded by SPO14.
- H2O [cell envelope] + phosphatidylcholine (1-18:1, 2-18:1) [cell envelope] + 0.00029869 prot_P36126 [cytoplasm] -> choline [cell envelope] + H+ [cell envelope] + phosphatidate (1-18:1, 2-18:1) [cell envelope]. PC phospholipase D (1-18:1, 2-18:1), cell envelope (No1), encoded by SPO14.